# Porphyrin metabolism - Pyrus x bretschneideri (Chinese white pear)
KEGG pathway pxb00860
Organism: Pyrus x bretschneideri (Chinese white pear) (Eukaryotes > Plants > Eudicots > Rose family)
Genes are placed on KEGG's reference pathway by orthology. The organism may not use every step.
Class: Metabolism > Metabolism of cofactors and vitamins

Porphyrins are a group of chemical compounds with the backbone ring structure consisting of four linked pyrrole units. Metal complexes of porphyrins, as well as those of corrinoids with the one-carbon shorter ring structure, play important biological roles. They include iron-containing heme, magnesium-containing chlorophyll, nickel-containing coenzyme F430 and cobalt-containing cobamide (such as vitamin B12 coenzyme) as shown in this map.

## Heme biosynthesis, plants and bacteria, glutamate => heme (module M00121, partly present)
Step 1: L-Glutamate => L-Glutamyl-tRNA(Glu). tRNA(Glu) + L-Glutamate + ATP <=> L-Glutamyl-tRNA(Glu) + Diphosphate + AMP (R05578, EC 6.1.1.17). Catalysed by glutamyl-tRNA synthetase: 103955834, 103957891.
Step 2: L-Glutamyl-tRNA(Glu) => (S)-4-Amino-5-oxopentanoate. L-Glutamyl-tRNA(Glu) + NADPH + H+ <=> (S)-4-Amino-5-oxopentanoate + tRNA(Glu) + NADP+ (R04109, EC 1.2.1.70). Catalysed by glutamyl-tRNA reductase: 103957838, 103956172.
Step 3: (S)-4-Amino-5-oxopentanoate => 5-Aminolevulinate. 5-Aminolevulinate <=> (S)-4-Amino-5-oxopentanoate (R02272, EC 5.4.3.8). Catalysed by glutamate-1-semialdehyde 2,1-aminomutase: 103936176, 103929993.
Step 4: 5-Aminolevulinate => Porphobilinogen. Reaction R00036. No gene is listed for this step.
Step 5: Porphobilinogen => Hydroxymethylbilane. 4 Porphobilinogen + H2O <=> Hydroxymethylbilane + 4 Ammonia (R00084, EC 2.5.1.61). Catalysed by hydroxymethylbilane synthase: 103943220.
Step 6: Hydroxymethylbilane => Uroporphyrinogen III. Hydroxymethylbilane <=> Uroporphyrinogen III + H2O (R03165, EC 4.2.1.75). Catalysed by uroporphyrinogen-III synthase: 103957047, 103959538.
Step 7: Uroporphyrinogen III => Coproporphyrinogen III. Uroporphyrinogen III <=> Coproporphyrinogen III + 4 CO2 (R03197, EC 4.1.1.37). Catalysed by uroporphyrinogen decarboxylase: 103932108, 103926881, 103953762, 103953783, 103958685.
Step 8: Coproporphyrinogen III => Protoporphyrinogen IX. Reaction R03220 or R06895. No gene is listed for this step.
Step 9: Protoporphyrinogen IX => Protoporphyrin. Protoporphyrinogen IX + 3 Oxygen <=> Protoporphyrin + 3 Hydrogen peroxide (R03222, EC 1.3.3.4). Catalysed by protoporphyrinogen/coproporphyrinogen III oxidase: 103953066, 103967516, 103960908.
Step 10: Protoporphyrin => Heme. Protoporphyrin + Fe2+ <=> Heme + 2 H+ (R00310, EC 4.98.1.1). Catalysed by protoporphyrin/coproporphyrin ferrochelatase: 103949649, 103930370, 103951871, 103938531.

## Heme biosynthesis, bacteria, glutamyl-tRNA => coproporphyrin III => heme (module M00926, partly present)
Step 1: L-Glutamyl-tRNA(Glu) => (S)-4-Amino-5-oxopentanoate. Reaction R04109 (103957838, 103956172), as in step 2 of module M00121.
Step 2: (S)-4-Amino-5-oxopentanoate => 5-Aminolevulinate. Reaction R02272 (103936176, 103929993), as in step 3 of module M00121.
Step 3: 5-Aminolevulinate => Porphobilinogen. Reaction R00036. No gene is listed for this step.
Step 4: Porphobilinogen => Hydroxymethylbilane. Reaction R00084 (103943220), as in step 5 of module M00121.
Step 5: Hydroxymethylbilane => Uroporphyrinogen III. Reaction R03165 (103957047, 103959538), as in step 6 of module M00121.
Step 6: Uroporphyrinogen III => Coproporphyrinogen III. Reaction R03197 (103932108, 103926881, 103953762, 103953783, 103958685), as in step 7 of module M00121.
Step 7: Coproporphyrinogen III => Coproporphyrin III. Coproporphyrinogen III + 3 Oxygen <=> Coproporphyrin III + 3 Hydrogen peroxide (R04178, EC 1.3.3.15). Catalysed by protoporphyrinogen/coproporphyrinogen III oxidase: 103953066, 103967516, 103960908.
Step 8: Coproporphyrin III => Fe-coproporphyrin III. Fe-coproporphyrin III + 2 H+ <=> Coproporphyrin III + Fe2+ (R11329, EC 4.99.1.9). Catalysed by protoporphyrin/coproporphyrin ferrochelatase: 103949649, 103930370, 103951871, 103938531.
Step 9: Fe-coproporphyrin III => Heme. Reaction R11522. No gene is listed for this step.

## Siroheme biosynthesis, glutamyl-tRNA => siroheme (module M00846, partly present)
Step 1: L-Glutamyl-tRNA(Glu) => (S)-4-Amino-5-oxopentanoate. Reaction R04109 (103957838, 103956172), as in step 2 of module M00121.
Step 2: (S)-4-Amino-5-oxopentanoate => 5-Aminolevulinate. Reaction R02272 (103936176, 103929993), as in step 3 of module M00121.
Step 3: 5-Aminolevulinate => Porphobilinogen. Reaction R00036. No gene is listed for this step.
Step 4: Porphobilinogen => Hydroxymethylbilane. Reaction R00084 (103943220), as in step 5 of module M00121.
Step 5: Hydroxymethylbilane => Uroporphyrinogen III. Reaction R03165 (103957047, 103959538), as in step 6 of module M00121.
Step 6: Uroporphyrinogen III => Precorrin 2. 2 S-Adenosyl-L-methionine + Uroporphyrinogen III <=> 2 S-Adenosyl-L-homocysteine + Precorrin 2 (R03194, EC 2.1.1.107). Catalysed by uroporphyrin-III C-methyltransferase: 103945822, 103954914, 103947153.
Step 7: Precorrin 2 => Sirohydrochlorin. Reaction R03947. No gene is listed for this step.
Step 8: Sirohydrochlorin => Siroheme. Siroheme + 2 H+ <=> Fe2+ + Sirohydrochlorin (R02864, EC 4.99.1.4). Catalysed by sirohydrochlorin ferrochelatase: 103926952, 103965821.

## Further reactions
  Uroporphyrinogen I => Coproporphyrinogen I. Uroporphyrinogen I <=> Coproporphyrinogen I + 4 CO2 (R04972, EC 4.1.1.37). Catalysed by uroporphyrinogen decarboxylase: 103932108, 103926881, 103953762, 103953783, 103958685.
  Protoporphyrin => Magnesium protoporphyrin. ATP + Protoporphyrin + Magnesium cation + H2O <=> ADP + Orthophosphate + Magnesium protoporphyrin + 2 H+ (R03877, EC 6.6.1.1). Catalysed by magnesium chelatase subunit H: 103941422, 103946503, 103933269; magnesium chelatase subunit D: 103929545; magnesium chelatase subunit I: 103944127, 103939184.
  Magnesium protoporphyrin => Magnesium protoporphyrin monomethyl ester. S-Adenosyl-L-methionine + Magnesium protoporphyrin <=> S-Adenosyl-L-homocysteine + Magnesium protoporphyrin monomethyl ester (R04237, EC 2.1.1.11). Catalysed by magnesium-protoporphyrin O-methyltransferase: 103931332.
  Magnesium protoporphyrin monomethyl ester => 13(1)-Hydroxy-magnesium-protoporphyrin IX 13-monomethyl ester. Magnesium protoporphyrin monomethyl ester + NADPH + H+ + Oxygen <=> 13(1)-Hydroxy-magnesium-protoporphyrin IX 13-monomethyl ester + NADP+ + H2O (R06265, EC 1.14.13.81). Catalysed by magnesium-protoporphyrin IX monomethyl ester (oxidative) cyclase: 103938880, 103938877.
  13(1)-Hydroxy-magnesium-protoporphyrin IX 13-monomethyl ester => 13(1)-Oxo-magnesium-protoporphyrin IX 13-monomethyl ester. 13(1)-Hydroxy-magnesium-protoporphyrin IX 13-monomethyl ester + NADPH + H+ + Oxygen <=> 13(1)-Oxo-magnesium-protoporphyrin IX 13-monomethyl ester + NADP+ + 2 H2O (R06266, EC 1.14.13.81). Catalysed by magnesium-protoporphyrin IX monomethyl ester (oxidative) cyclase: 103938880, 103938877.
  13(1)-Oxo-magnesium-protoporphyrin IX 13-monomethyl ester => Divinylprotochlorophyllide. 13(1)-Oxo-magnesium-protoporphyrin IX 13-monomethyl ester + NADPH + H+ + Oxygen <=> Divinylprotochlorophyllide + NADP+ + 2 H2O (R06267, EC 1.14.13.81). Catalysed by magnesium-protoporphyrin IX monomethyl ester (oxidative) cyclase: 103938880, 103938877.
  Protochlorophyllide => Chlorophyllide. Chlorophyllide + NADP+ <=> Protochlorophyllide + NADPH + H+ (R03845, EC 1.3.1.33). Catalysed by protochlorophyllide reductase: 103966968, 103935530.
  Chlorophyllide => Chlorophyll a. Chlorophyllide + Phytyl diphosphate <=> Chlorophyll a + Diphosphate (R06284, EC 2.5.1.62). Catalysed by chlorophyll/bacteriochlorophyll a synthase: 103940196, 103930527, 103965133.
  Chlorophyll a => Chlorophyllide. Chlorophyll a + H2O <=> Chlorophyllide + Phytol (R05618, EC 3.1.1.14). Catalysed by chlorophyllase: 103935863, 103960097.
  Chlorophyllide => 7(1)-Hydroxychlorophyllide a. Chlorophyllide + Oxygen + NADPH + H+ <=> 7(1)-Hydroxychlorophyllide a + H2O + NADP+ (R08203, EC 1.14.13.122). Catalysed by chlorophyllide a oxygenase: 103940306.
  7(1)-Hydroxychlorophyllide a => Chlorophyllide b. 7(1)-Hydroxychlorophyllide a + Oxygen + NADPH + H+ <=> Chlorophyllide b + 2 H2O + NADP+ (R08204, EC 1.14.13.122). Catalysed by chlorophyllide a oxygenase: 103940306.
  Chlorophyllide b => 7(1)-Hydroxychlorophyllide a. 7(1)-Hydroxychlorophyllide a + NAD+ <=> Chlorophyllide b + NADH + H+ (R08914, EC 1.1.1.294). Catalysed by chlorophyll(ide) b reductase: NOL (103946113), 103960702, 103962968.
  Chlorophyllide => Pheophorbide a. Chlorophyllide + 2 H+ <=> Pheophorbide a + Magnesium cation (R09033, EC 4.99.1.10). Catalysed by magnesium dechelatase: 103938096, 103938102, 103956540, 103952867.
  Pheophorbide a => Red chlorophyll catabolite. Pheophorbide a + 2 Reduced ferredoxin + 2 H+ + Oxygen <=> Red chlorophyll catabolite + 2 Oxidized ferredoxin (R08921, EC 1.14.15.17). Catalysed by pheophorbide a oxygenase: PAO (103947727).
  Red chlorophyll catabolite => Primary fluorescent chlorophyll catabolite. Primary fluorescent chlorophyll catabolite + 2 Oxidized ferredoxin <=> Red chlorophyll catabolite + 2 Reduced ferredoxin + 2 H+ (R09032, EC 1.3.7.12). Catalysed by red chlorophyll catabolite reductase: 103964494.
  Bacteriochlorophyllide b => Geranylgeranyl bacteriochlorophyllide b. Bacteriochlorophyllide b + Geranylgeranyl diphosphate <=> Geranylgeranyl bacteriochlorophyllide b + Diphosphate (R11517, EC 2.5.1.133). Catalysed by chlorophyll/bacteriochlorophyll a synthase: 103940196, 103930527, 103965133.
  Geranylgeranyl bacteriochlorophyllide b => Bacteriochlorophyll b. Geranylgeranyl bacteriochlorophyllide b + 3 NADPH + 3 H+ <=> Bacteriochlorophyll b + 3 NADP+ (R11518, EC 1.3.1.111). Catalysed by geranylgeranyl diphosphate/geranylgeranyl-bacteriochlorophyllide a reductase: 103931434.
  Bacteriochlorophyllide a => Geranylgeranyl bacteriochlorophyllide a. Geranylgeranyl diphosphate + Bacteriochlorophyllide a <=> Geranylgeranyl bacteriochlorophyllide a + Diphosphate (R11514, EC 2.5.1.133). Catalysed by chlorophyll/bacteriochlorophyll a synthase: 103940196, 103930527, 103965133.
  Geranylgeranyl bacteriochlorophyllide a => Bacteriochlorophyll a. Bacteriochlorophyll a + 3 NADP+ <=> Geranylgeranyl bacteriochlorophyllide a + 3 NADPH + 3 H+ (R11226, EC 1.3.1.111). Catalysed by geranylgeranyl diphosphate/geranylgeranyl-bacteriochlorophyllide a reductase: 103931434.
  Chlorophyllide b => 7(1)-Hydroxychlorophyllide a. 7(1)-Hydroxychlorophyllide a + NADP+ <=> Chlorophyllide b + NADPH + H+ (R08915, EC 1.1.1.294). Catalysed by chlorophyll(ide) b reductase: NOL, 103960702, 103962968.
  Chlorophyllide b => Chlorophyll b. Chlorophyllide b + Phytyl diphosphate <=> Chlorophyll b + Diphosphate (R09067, EC 2.5.1.62). Catalysed by chlorophyll/bacteriochlorophyll a synthase: 103940196, 103930527, 103965133.
  Chlorophyll b => Chlorophyllide b. Chlorophyll b + H2O <=> Chlorophyllide b + Phytol (R09068, EC 3.1.1.14). Catalysed by chlorophyllase: 103935863, 103960097.
  Chlorophyll b => 7(1)-Hydroxychlorophyll a. 7(1)-Hydroxychlorophyll a + NAD+ <=> Chlorophyll b + NADH + H+ (R09069, EC 1.1.1.294). Catalysed by chlorophyll(ide) b reductase: NOL, 103960702, 103962968.
  7(1)-Hydroxychlorophyll a => Chlorophyll a. 7(1)-Hydroxychlorophyll a + 2 Reduced ferredoxin + 2 H+ <=> Chlorophyll a + 2 Oxidized ferredoxin + H2O (R09071, EC 1.17.7.2). Catalysed by 7-hydroxymethyl chlorophyll a reductase: 103935369.
  Chlorophyll a => Pheophytin a. Chlorophyll a + 2 H+ <=> Pheophytin a + Magnesium cation (R08584, EC 4.99.1.10). Catalysed by magnesium dechelatase: 103938096, 103938102, 103956540, 103952867.
  Chlorophyll b => 7(1)-Hydroxychlorophyll a. 7(1)-Hydroxychlorophyll a + NADP+ <=> Chlorophyll b + NADPH + H+ (R09070, EC 1.1.1.294). Catalysed by chlorophyll(ide) b reductase: NOL, 103960702, 103962968.
  Divinylprotochlorophyllide => Divinyl chlorophyllide a. Divinyl chlorophyllide a + NADP+ <=> Divinylprotochlorophyllide + NADPH + H+ (R06286, EC 1.3.1.33). Catalysed by protochlorophyllide reductase: 103966968, 103935530.
  Divinyl chlorophyllide a => Chlorophyllide. Divinyl chlorophyllide a + NADPH + H+ <=> Chlorophyllide + NADP+ (R06272, EC 1.3.1.75). Catalysed by divinyl chlorophyllide a 8-vinyl-reductase: 103943616, 103958557, 103937586, 103937579.
  Divinylprotochlorophyllide => Protochlorophyllide. Divinylprotochlorophyllide + NADPH + H+ <=> Protochlorophyllide + NADP+ (R06896, EC 1.3.1.75). Catalysed by divinyl chlorophyllide a 8-vinyl-reductase: 103943616, 103958557, 103937586, 103937579.
  Fe2+ => Fe3+. Oxygen + 4 Fe2+ + 4 H+ <=> 4 Fe3+ + 2 H2O (R00078, EC 1.16.3.1). Catalysed by ferritin heavy chain: 103930157, 103958648, 103937157, 103965102, 103958647; frataxin: 103933489, 103944488, 103941867.
  Biliverdin => (3Z)-Phytochromobilin. (3Z)-Phytochromobilin + 2 Oxidized ferredoxin <=> Biliverdin + 2 Reduced ferredoxin (R03678, EC 1.3.7.4). Catalysed by phytochromobilin:ferredoxin oxidoreductase: 103934579, 103929552.
  Heme => Heme O. Heme + H2O + trans,trans-Farnesyl diphosphate <=> Heme O + Diphosphate (R07411, EC 2.5.1.141). Catalysed by heme o synthase: 103946305, 103938874.
  Heme O => Heme A. Heme O + H2O + 2 Acceptor <=> Heme A + 2 Reduced acceptor (R07412, EC 1.17.99.9). Catalysed by heme a synthase: 103946185.
  Heme => Biliverdin + Fe2+. Heme + 6 Reduced ferredoxin + 3 Oxygen + 6 H+ <=> Biliverdin + Fe2+ + CO + 6 Oxidized ferredoxin + 3 H2O (R11579, EC 1.14.15.20). Catalysed by heme oxygenase (biliverdin-producing, ferredoxin): 103958317, 103953945.
